Pectin degradation in Streptomyces liliifuscus

Class: Glycan metabolism. Proteins placed by automatic annotation (unreviewed entries).

Sub-pathway: 2-dehydro-3-deoxy-D-gluconate from pectin
Step 1 of 5: pectinesterase (EC 3.1.1.11). Genes: JEQ17_35505 (A0A7T7L0G4), JEQ17_35500 (A0A7T7RF00)
  [(1->4)-alpha-D-galacturonosyl methyl ester](n) + n H2O = [(1->4)-alpha-D-galacturonosyl](n) + n methanol + n H(+) [RHEA:22380]
